A KEGG organism pathway
Organism: Brachybacterium saurashtrense (Prokaryotes > Bacteria > Actinomycetota > Brachybacterium)
Genes are placed on KEGG's reference pathway by orthology. The organism may not use every step.

## Interactions and regulation (reference wiring, genes placed by orthology)
- ptsP activates DWV08_00825 [ptsH]/DWV08_15795 [ptsH] by phosphorylation.
- DWV08_00825 [ptsH]/DWV08_15795 [ptsH] activates DWV08_14095 [nagE], DWV08_12910 [bglF], DWV08_00835 [mtlA] and the complex of DWV08_01890 [gatB] + DWV08_15950 [gatA] by phosphorylation.
- DWV08_14095 [nagE] is linked to N-Acetyl-D-glucosamine 6-phosphate (relation type not given).
- DWV08_12910 [bglF] is linked to Arbutin 6-phosphate/Salicin 6-phosphate (relation type not given).
- The complex of DWV08_01890 [gatB] + DWV08_15950 [gatA] is linked to Galactitol 1-phosphate (relation type not given).
- DWV08_00835 [mtlA] is linked to D-Mannitol 1-phosphate (relation type not given).
- DWV08_00825 [ptsH]/DWV08_15795 [ptsH] activates DWV08_08525 [fruA] by phosphorylation.
- DWV08_08520 [fruK] is linked to beta-D-Fructose 1,6-bisphosphate (relation type not given).
- N-Acetyl-D-glucosamine is linked to DWV08_14095 [nagE] (relation type not given).
- Arbutin/Salicin is linked to DWV08_12910 [bglF] (relation type not given).
- Galactitol is linked to the complex of DWV08_01890 [gatB] + DWV08_15950 [gatA] (relation type not given).
- Mannitol is linked to DWV08_00835 [mtlA] (relation type not given).

## Genes
- ptsP (DWV08_00820): phosphoenolpyruvate--protein phosphotransferase [K08483; EC 2.7.3.9]
- DWV08_00825: HPr family phosphocarrier protein [K02784]
- DWV08_15795: HPr family phosphocarrier protein [K02784]
- DWV08_14095: PTS sucrose transporter subunit IIBC [K02804; EC 2.7.1.193]
- DWV08_12910: PTS beta-glucoside transporter subunit EIIBCA [K02757; EC 2.7.1.-]
- DWV08_00835: PTS mannose transporter subunit IIA [K02800; EC 2.7.1.197]
- DWV08_15950: PTS sugar transporter subunit IIA [K02773; EC 2.7.1.200]
- DWV08_01890: PTS lactose transporter subunit IIB [K02774; EC 2.7.1.200]
- DWV08_08525: PTS lactose transporter subunit IIC [K02770; EC 2.7.1.202]
- DWV08_08520: 1-phosphofructokinase family hexose kinase [K00882; EC 2.7.1.56]

The pathway described above: Phosphotransferase system (PTS) - Brachybacterium saurashtrense
KEGG pathway bsau02060
Class: Environmental Information Processing > Membrane transport
